Pathway: Glycerolipid metabolism - Sulfurimonas marina
KEGG pathway smax00561
Organism: Sulfurimonas marina (Prokaryotes > Bacteria > Campylobacterota > Sulfurimonas)
Derived from the reference map by orthology, which does not show that the pathway is active here.
Only part of this genome's gene assignments is listed here.
Class: Metabolism > Lipid metabolism

## Reactions
  Acyl phosphate + sn-Glycerol 3-phosphate => 1-Acyl-sn-glycerol 3-phosphate. Acyl phosphate + sn-Glycerol 3-phosphate <=> 1-Acyl-sn-glycerol 3-phosphate + Orthophosphate (R12241, EC 2.3.1.275). Catalysed by acyl phosphate:glycerol-3-phosphate acyltransferase: plsY (FJR03_07890).
  Glycerol <=> D-Glyceraldehyde. Glycerol + NADP+ <=> D-Glyceraldehyde + NADPH + H+ (R01041, EC 1.1.1.2). Catalysed by alcohol dehydrogenase (NADP+): FJR03_06370.
  Acyl-[acyl-carrier protein] => Acyl phosphate. Acyl-[acyl-carrier protein] + Orthophosphate <=> Acyl phosphate + Acyl-carrier protein (R12240, EC 2.3.1.274). Catalysed by phosphate acyltransferase: plsX (FJR03_01960).
